Organism: Marchantia polymorpha
Source: MapMan bin assignment (PLAZA 5.0)

Genes assigned to this bin (1):
- Mapoly0005s0170

MapMan bin: Phytohormone action > salicylic acid > transport > salicylic acid transporter (EDS5)
Identifier: 11.8.4.1
Parent bin: Phytohormone action > salicylic acid > transport
